MapMan bin: Solute transport > carrier-mediated transport > DMT superfamily > NST-TPT group > nucleotide sugar transporter (UUAT)
Species: Solanum tuberosum
Database: MapMan bin assignment (PLAZA 5.0)
Identifier: 24.2.1.1.11
Parent bin: Solute transport > carrier-mediated transport > DMT superfamily > NST-TPT group

Genes assigned to this bin (5):
- LOC102578446 (probable sugar phosphate/phosphate translocator At5g04160)
- LOC102589044 (probable sugar phosphate/phosphate translocator At3g11320)
- LOC102591015 (probable sugar phosphate/phosphate translocator At5g04160)
- LOC102592269 (probable sugar phosphate/phosphate translocator At5g04160)
- LOC102599781 (probable sugar phosphate/phosphate translocator At1g12500)
